# Histidine metabolism - Chondromyces crocatus
KEGG pathway ccro00340
Organism: Chondromyces crocatus (Prokaryotes > Bacteria > Myxococcota > Chondromyces)
The steps and any description are KEGG's general ones. This genome's genes are matched to them by orthology.
Class: Metabolism > Amino acid metabolism

Histidine degradation, histidine => N-formiminoglutamate => glutamate (module M00045, partly present)
Step 1: L-Histidine => Urocanate. L-Histidine <=> Urocanate + Ammonia (R01168, EC 4.3.1.3). Catalysed by histidine ammonia-lyase: hutH (CMC5_026440).
Step 2: Urocanate => 4-Imidazolone-5-propanoate. 4-Imidazolone-5-propanoate <=> Urocanate + H2O (R02914, EC 4.2.1.49). Catalysed by urocanate hydratase: hutU (CMC5_002690).
Step 3: 4-Imidazolone-5-propanoate => N-Formimino-L-glutamate. 4-Imidazolone-5-propanoate + H2O <=> N-Formimino-L-glutamate (R02288, EC 3.5.2.7). Catalysed by imidazolonepropionase: hutI (CMC5_052310).
Step 4: N-Formimino-L-glutamate => N-Formyl-L-glutamate. N-Formimino-L-glutamate + H2O <=> N-Formyl-L-glutamate + Ammonia (R02286, EC 3.5.3.13). Catalysed by formimidoylglutamate deiminase: CMC5_020460.
Step 5: N-Formyl-L-glutamate => L-Glutamate. Reaction R00525. No gene is listed for this step.

Further reactions
  L-Histidine => Hercynine. L-Histidine + 3 S-Adenosyl-L-methionine + H+ <=> Hercynine + 3 S-Adenosyl-L-homocysteine (R01169, EC 2.1.1.44). Catalysed by L-histidine Nalpha-methyltransferase: CMC5_025140.
  Imidazole-4-acetaldehyde => Imidazole-4-acetate. Imidazole-4-acetaldehyde + NAD+ + H2O <=> Imidazole-4-acetate + NADH + H+ (R04065, EC 1.2.1.3). Catalysed by aldehyde dehydrogenase (NAD+): aldA (CMC5_010990), aldA (CMC5_030260), aldA (CMC5_069450).
  N-Methylhistamine => Methylimidazole acetaldehyde. N-Methylhistamine + H2O + Oxygen <=> Methylimidazole acetaldehyde + Ammonia + Hydrogen peroxide (R04674, EC 1.4.3.4). Catalysed by monoamine oxidase: CMC5_026480, CMC5_058140.

Compounds on the reference map, across all species
L-Glutamate; 2-Oxoglutarate; L-Aspartate; 5-Phospho-alpha-D-ribose 1-diphosphate; L-Histidine; Carnosine; Histamine; N-Formimino-L-glutamate; Urocanate; L-Histidinol; N-Formyl-L-aspartate; N-Formyl-L-glutamate; L-Histidinol phosphate; N(pi)-Methyl-L-histidine; beta-Alanyl-N(pi)-methyl-L-histidine; 3-(Imidazol-4-yl)-2-oxopropyl phosphate; L-Histidinal; 1-(5-Phospho-D-ribosyl)-ATP; Phosphoribosyl-AMP; Imidazole-4-acetate; Imidazol-5-yl-pyruvate; N-Formimino-L-aspartate; 4-Imidazolone-5-propanoate; 1-(5-Phosphoribosyl)imidazole-4-acetate; D-erythro-1-(Imidazol-4-yl)glycerol 3-phosphate; 1-(5'-Phosphoribosyl)-5-amino-4-imidazolecarboxamide; 5-(5-Phospho-D-ribosylaminoformimino)-1-(5-phosphoribosyl)-imidazole-4-carboxamide; N-(5'-Phospho-D-1'-ribulosylformimino)-5-amino-1-(5''-phospho-D-ribosyl)-4-imidazolecarboxamide; N-Methylhistamine; Imidazole-4-acetaldehyde; (1-Ribosylimidazole)-4-acetate; 4-Imidazolone-5-acetate; 4-(beta-Acetylaminoethyl)imidazole; Hydantoin-5-propionate; Imidazole lactate; Ergothioneine; Thiourocanic acid; 4-Oxoglutaramate; Hercynine; Methylimidazole acetaldehyde; Methylimidazoleacetic acid; N-Carbamyl-L-glutamate; Isoglutamine; Formylisoglutamine; Dihydrourocanate; S-(Hercyn-2-yl)-L-cysteine S-oxide; gamma-L-Glutamyl-S-(hercyn-2-yl)-L-cysteine S-oxide

Related pathways
  Pentose phosphate pathway; Purine metabolism; Alanine, aspartate and glutamate metabolism
